Organism: Marinomonas profundimaris. Proteins placed by automatic annotation (unreviewed entries).

Sub-pathway: prephenate from chorismate
Step 1 of 1: chorismate mutase (EC 5.4.99.5); prephenate dehydratase (EC 4.2.1.51). Genes: D104_01560 (W1S373)
  chorismate = prephenate [RHEA:13897]
  prephenate + H(+) = 3-phenylpyruvate + CO2 + H2O [RHEA:21648]

Pathway: prephenate biosynthesis (metabolic intermediate biosynthesis) in Marinomonas profundimaris.
